# Cell wall organisation > sporopollenin > biosynthesis > transcriptional regulator (MS1)

Organism: Triticum dicoccoides
Source: MapMan bin assignment (PLAZA 5.0)

Genes assigned to this bin (1):
- LOC119297415 (PHD finger protein PERSISTENT TAPETAL CELL 1-like)

Identifier: 21.8.1.1
Parent bin: Cell wall organisation > sporopollenin > biosynthesis
